A KEGG organism pathway
Organism: Brachybacterium huguangmaarense (Prokaryotes > Bacteria > Actinomycetota > Brachybacterium)
The steps and any description are KEGG's general ones. This genome's genes are matched to them by orthology.

[Reactions]
- Dolichyl phosphate D-mannose + [Protein]-L-serine => (Man)1 (Ser/Thr)1. Dolichyl phosphate D-mannose + [Protein]-L-serine <=> Dolichyl phosphate + G13027 (R07620, EC 2.4.1.109). Catalysed by dolichyl-phosphate-mannose-protein mannosyltransferase: BRM3_13515.

The pathway described above: Mannose type O-glycan biosynthesis - Brachybacterium huguangmaarense
KEGG pathway bhq00515
Class: Metabolism > Glycan biosynthesis and metabolism
